Organism: Alishewanella aestuarii B11. Proteins placed by automatic annotation (unreviewed entries).

Sub-pathway: UDP-alpha-D-glucuronate from UDP-alpha-D-glucose
Step 1 of 1: UDP-glucose 6-dehydrogenase (EC 1.1.1.22). Genes: AEST_14190 (J2IG64)
  UDP-alpha-D-glucose + 2 NAD(+) + H2O = UDP-alpha-D-glucuronate + 2 NADH + 3 H(+) [RHEA:23596]

Pathway: UDP-alpha-D-glucuronate biosynthesis (nucleotide-sugar biosynthesis) in Alishewanella aestuarii B11.
